# Exopolysaccharide biosynthesis - Rothia dentocariosa
KEGG pathway rdn00543
Organism: Rothia dentocariosa (Prokaryotes > Bacteria > Actinomycetota > Rothia)
Derived from the reference map by orthology, which does not show that the pathway is active here.
Class: Metabolism > Glycan biosynthesis and metabolism

Extracellular polysaccharides or exopolysaccharides (EPS) are diverse macromolecules synthesized by microorganisms and secreted into the surrounding environment. Major parts of biofilms for bacterial communities are formed by exopolysaccharides, such as colonic acid, alginate, Psl polysaccharide, poly-N-acetyl-glucosamine and vibrio polysaccharide. Other examples of EPSs include amylovoran and stewartan in plant-pathogenic bacteria, as well as industrially used xanthan.

Genes
  cysE (HMPREF0733_12157): serine O-acetyltransferase [K00640; EC 2.3.1.30]
